L-phenylalanine biosynthesis in Microscilla marina ATCC 23134

Class: Amino-acid biosynthesis. Proteins placed by automatic annotation (unreviewed entries).

Sub-pathway: phenylpyruvate from prephenate
Step 1 of 1: prephenate dehydratase (EC 4.2.1.51); chorismate mutase (EC 5.4.99.5). Genes: M23134_04328 (A1ZLU9)
  prephenate + H(+) = 3-phenylpyruvate + CO2 + H2O [RHEA:21648]
  chorismate = prephenate [RHEA:13897]
